Organism: Actinomadura verrucosospora. Proteins placed by automatic annotation (unreviewed entries).

Sub-pathway: L-ectoine from L-aspartate 4-semialdehyde
Step 1 of 3: diaminobutyrate--2-oxoglutarate transaminase (EC 2.6.1.76). Genes: ACTIVE_8413 (A0A7D3VYT9)
  L-2,4-diaminobutanoate + 2-oxoglutarate = L-aspartate 4-semialdehyde + L-glutamate [RHEA:11160]
Step 2 of 3: diaminobutyrate acetyltransferase (EC 2.3.1.178). Genes: ectA (ACTIVE_8414, A0A7D3ZQP7)
  L-2,4-diaminobutanoate + acetyl-CoA = (2S)-4-acetamido-2-aminobutanoate + CoA + H(+) [RHEA:16901]
Step 3 of 3: ectoine synthase (EC 4.2.1.108). Genes: ectC (ACTIVE_8412, A0A7D3W0R9)
  (2S)-4-acetamido-2-aminobutanoate = L-ectoine + H2O [RHEA:17281]

Pathway: ectoine biosynthesis (amine and polyamine biosynthesis) in Actinomadura verrucosospora.
